Organism: Horticoccus luteus. Proteins placed by automatic annotation (unreviewed entries).

Other members. Genes: K0B96_11730 (A0A8F9XK96)

Pathway: UDP-alpha-D-xylose biosynthesis (nucleotide-sugar biosynthesis) in Horticoccus luteus.
